A KEGG organism pathway
Organism: Apteryx rowi (Okarito brown kiwi) (Eukaryotes > Animals > Birds > Palaeognathae)
Genes are placed on KEGG's reference pathway by orthology. The organism may not use every step.

Reactions
- (Glc)3 (GlcNAc)2 (Man)9 (PP-Dol)1 + Protein asparagine => Dolichyl diphosphate + (Glc)3 (GlcNAc)2 (Man)9 (Asn)1. Protein asparagine + G00008 <=> Dolichyl diphosphate + G00009 (R05976, EC 2.4.99.18). Catalysed by dolichyl-diphosphooligosaccharide---protein glycosyltransferase: STT3B (112965324), STT3A (112968944); dolichyl-diphosphooligosaccharide---protein glycosyltransferase subunit 1 (ribophorin I): RPN1 (112970767); dolichyl-diphosphooligosaccharide---protein glycosyltransferase subunit 2 (ribophorin II): RPN2 (112971405); dolichyl-diphosphooligosaccharide---protein glycosyltransferase subunit DAD1/OST2: DAD1 (112961688); dolichyl-diphosphooligosaccharide---protein glycosyltransferase subunit DDOST/WBP1: DDOST (112966874); dolichyl-diphosphooligosaccharide---protein glycosyltransferase subunit MAGT1/TUSC3: MAGT1 (112975780), TUSC3 (112976357); oligosaccharyltransferase complex subunit OSTC: OSTC (112972213); transmembrane protein 258: TMEM258 (112978449).
- (GlcNAc)2 (Man)9 (Asn)1 => (GlcNAc)2 (Man)8 (Asn)1. H2O + G00011 <=> D-Mannose + G10694 (R06722, EC 3.2.1.209). Catalysed by endoplasmic reticulum Man9GlcNAc2 1,2-alpha-mannosidase: MAN1B1 (112969739).
- (GlcNAc)2 (Man)8 (Asn)1 => (GlcNAc)2 (Man)5 (Asn)1. G10694 + 3 H2O <=> G00012 + 3 D-Mannose (R12479, EC 3.2.1.113). Catalysed by mannosyl-oligosaccharide alpha-1,2-mannosidase: MAN1A2 (112963978), MAN1A1 (112975740), MAN1C1 (112964401).
- (GlcNAc)2 (Man)5 (Asn)1 => (GlcNAc)3 (Man)5 (Asn)1. UDP-N-acetyl-D-glucosamine + G00012 <=> UDP + G00013 (R05983, EC 2.4.1.101). Catalysed by alpha-1,3-mannosyl-glycoprotein beta-1,2-N-acetylglucosaminyltransferase: MGAT1 (112964952).
- (GlcNAc)3 (Man)5 (Asn)1 => (GlcNAc)3 (Man)3 (Asn)1. G00013 + 2 H2O <=> G00014 + 2 alpha-D-Mannose (R05984, EC 3.2.1.114). Catalysed by alpha-mannosidase II: MAN2A1 (112964263), MAN2A2 (112976300).
- (GlcNAc)3 (Man)3 (Asn)1 => (GlcNAc)4 (Man)3 (Asn)1. UDP-N-acetyl-D-glucosamine + G00014 <=> UDP + G00015 (R05985, EC 2.4.1.143). Catalysed by alpha-1,6-mannosyl-glycoprotein beta-1,2-N-acetylglucosaminyltransferase: MGAT2 (112961174).
- (GlcNAc)4 (Man)3 (Asn)1 => Core fucose. GDP-L-fucose + G00015 <=> GDP + Core fucose (R05988, EC 2.4.1.68). Catalysed by glycoprotein 6-alpha-L-fucosyltransferase: FUT8 (112965016).
- Core fucose => (Gal)2 (GlcNAc)4 (LFuc)1 (Man)3 (Asn)1. 2 UDP-D-galactose + Core fucose <=> 2 UDP + G00017 (R05989, EC 2.4.1.38). Catalysed by beta-1,4-galactosyltransferase 1: B4GALT1 (112975301); beta-1,4-galactosyltransferase 2: B4GALT2 (112975984); beta-1,4-galactosyltransferase 3: 112960464, B4GALT3 (112972486).
- (GlcNAc)3 (Man)3 (Asn)1 => (GlcNAc)3 (LFuc)1 (Man)3 (Asn)1. GDP-L-fucose + G00014 <=> GDP + G10770 (R09319, EC 2.4.1.68). Catalysed by glycoprotein 6-alpha-L-fucosyltransferase: FUT8.
- (Gal)1 (GlcNAc)3 (LFuc)1 (Man)3 (Asn)1 => (Gal)1 (GlcNAc)2 (LFuc)1 (Man)3 (Asn)1. G13057 + H2O <=> N-Acetyl-D-glucosamine + G13058 (R09323, EC 3.2.1.52). Catalysed by hexosaminidase: 112975661, HEXD (112970858).
- UDP-N-acetyl-D-glucosamine + N-Acetyl-D-glucosaminyldiphosphodolichol <=> UDP + N,N'-Chitobiosyldiphosphodolichol (R05970, EC 2.4.1.141). Catalysed by beta-1,4-N-acetylglucosaminyltransferase: ALG13 (112975760); beta-1,4-N-acetylglucosaminyltransferase: ALG14 (112961952).
- GDP-D-mannose + N,N'-Chitobiosyldiphosphodolichol <=> GDP + G00003 (R05972, EC 2.4.1.142). Catalysed by beta-1,4-mannosyltransferase: ALG1 (112965135).
- GDP-D-mannose + G00003 <=> GDP + G00004 (R05973, EC 2.4.1.132). Catalysed by alpha-1,3/alpha-1,6-mannosyltransferase: ALG2 (112960650).
- UDP-N-acetyl-D-glucosamine + G00015 <=> UDP + G00020 (R05987, EC 2.4.1.145). Catalysed by alpha-1,3-mannosylglycoprotein beta-1,4-N-acetylglucosaminyltransferase A/B: MGAT4D (112970244), MGAT4B (112964864), MGAT4A (112966085).
- G00005 + GDP-D-mannose <=> G10526 + GDP (R06127, EC 2.4.1.131). Catalysed by alpha-1,2-mannosyltransferase: ALG11 (112969894).
- G10526 + GDP-D-mannose <=> G00006 + GDP (R06128, EC 2.4.1.131). Catalysed by alpha-1,2-mannosyltransferase: ALG11.
- GDP-D-mannose + G00004 <=> GDP + G00005 (R06238, EC 2.4.1.257). Catalysed by alpha-1,3/alpha-1,6-mannosyltransferase: ALG2.
- Dolichyl phosphate D-mannose + G00006 <=> Dolichyl phosphate + G10595 (R06258, EC 2.4.1.258). Catalysed by alpha-1,3-mannosyltransferase: ALG3 (112968562).
- Dolichyl phosphate D-mannose + G10596 <=> Dolichyl phosphate + G10597 (R06260, EC 2.4.1.260). Catalysed by alpha-1,6-mannosyltransferase: ALG12 (112968148).
- Dolichyl phosphate D-mannose + G10597 <=> Dolichyl phosphate + G00007 (R06261, EC 2.4.1.261). Catalysed by alpha-1,2-mannosyltransferase: ALG9 (112967479).

Interactions and regulation (reference wiring, genes placed by orthology)
- MAN1B1 is linked to MAN1A2/MAN1A1/MAN1C1 (relation type not given).
- MAN1A2/MAN1A1/MAN1C1 is linked to MGAT1 (relation type not given).
- MGAT1 is linked to MAN2A1/MAN2A2 (relation type not given).
- MAN2A1/MAN2A2 is linked to MGAT2 (relation type not given).

Other genes on the map
- HEXA (112967258): beta-hexosaminidase subunit alpha [K12373; EC 3.2.1.52]
- HEXB (112961805): beta-hexosaminidase subunit beta [K12373; EC 3.2.1.52]
- MGAT4C (112965031): alpha-1,3-mannosyl-glycoprotein 4-beta-N-acetylglucosaminyltransferase C [K13748; EC 2.4.1.201, 2.4.1.145]
- 112965061: alpha-1,6-mannosyl-glycoprotein 4-beta-N-acetylglucosaminyltransferase-like isoform X1 [K13748; EC 2.4.1.201, 2.4.1.145]
- ST3GAL3 (112976013): CMP-N-acetylneuraminate-beta-1,4-galactoside alpha-2,3-sialyltransferase isoform X1 [K00781; EC 2.4.3.6]
- B4GALNT3 (112968267): beta-1,4-N-acetylgalactosaminyltransferase 3 [K09656; EC 2.4.1.244]
- B4GALNT4 (112973777): N-acetyl-beta-glucosaminyl-glycoprotein 4-beta-N-acetylgalactosaminyltransferase 1 [K09657; EC 2.4.1.244]
- CHST8 (112963151): carbohydrate sulfotransferase 8 [K09672; EC 2.8.2.-]
- CHST9 (112962739): carbohydrate sulfotransferase 9 [K09673; EC 2.8.2.-]

Name of this pathway: Various types of N-glycan biosynthesis - Apteryx rowi (Okarito brown kiwi)
KEGG pathway arow00513
Class: Metabolism > Glycan biosynthesis and metabolism

Modules complete in this genome
- N-glycosylation by oligosaccharyltransferase (M00072)
